Organism: Glycine max
Source: MapMan bin assignment (MapMan store resource 533)

Genes assigned to this bin (4):
- LOC100786241 (phospholipase D gamma 1)
- LOC100791059 (phospholipase D gamma 1)
- LOC100801286 (phospholipase D gamma 1)
- LOC100805294 (phospholipase D gamma 1)

MapMan bin: Lipid metabolism > glycerolipid metabolism > glycerolipid degradation > phospholipase activities > phospholipase D activities > phospholipase D (PLD-beta/gamma)
Identifier: 5.2.10.2.4.2
Parent bin: Lipid metabolism > glycerolipid metabolism > glycerolipid degradation > phospholipase activities > phospholipase D activities
